MapMan bin: Cell cycle organisation > DNA replication > initiation
Species: Triticum turgidum
Database: MapMan bin assignment (PLAZA 5.0)
Identifier: 13.2.2
Parent bin: Cell cycle organisation > DNA replication
Child terms with annotated genes: Cell cycle organisation > DNA replication > initiation > auxiliary factor (CDC45) (3); Cell cycle organisation > DNA replication > initiation > MCM8-9 auxiliary complex (4); Cell cycle organisation > DNA replication > initiation > CDC45-recruitment factor (MCM10) (2); Cell cycle organisation > DNA replication > initiation > replicated DNA checkpoint protein (TopBP1) (6); Cell cycle organisation > DNA replication > initiation > GINS DNA replication fork maintenance complex (8)

Cell cycle organisation > DNA replication > initiation > auxiliary factor (CDC45) (3):
TRITD5Bv1G090310, TRITD5Av1G108570, TRITD4Av1G155910

Cell cycle organisation > DNA replication > initiation > MCM8-9 auxiliary complex (4):
TRITD1Av1G178290 TRITD1Bv1G164290 TRITD7Av1G056410 TRITD7Bv1G032960

Cell cycle organisation > DNA replication > initiation > CDC45-recruitment factor (MCM10) (2):
TRITD5Bv1G175620 TRITD5Av1G185910

Cell cycle organisation > DNA replication > initiation > replicated DNA checkpoint protein (TopBP1) (6):
TRITD6Bv1G039460, TRITD6Av1G026310, TRITD2Av1G228590, TRITD2Bv1G030930, TRITD2Bv1G190110, TRITD2Av1G023970

Cell cycle organisation > DNA replication > initiation > GINS DNA replication fork maintenance complex (8):
TRITD1Av1G174470, TRITD1Bv1G160300, TRITD1Bv1G191460, TRITD1Bv1G207840, TRITD3Av1G203090, TRITD3Av1G234910, TRITD3Bv1G224260, TRITD3Bv1G229160
